Flagellar assembly - Kerstersia gyiorum
KEGG pathway kgy02040
Organism: Kerstersia gyiorum (Prokaryotes > Bacteria > Betaproteobacteria > Kerstersia)
Derived from the reference map by orthology, which does not show that the pathway is active here.
Class: Cellular Processes > Cell motility

[Genes]
* fliE (EHF36_04520): flagellar hook-basal body complex protein FliE [K02408]
* fliF (EHF36_04515): flagellar basal body M-ring protein FliF [K02409]
* fliG (EHF36_04510): flagellar motor switch protein FliG [K02410]
* EHF36_04505: flagellar assembly protein FliH [K02411]
* fliI (EHF36_04500): flagellar protein export ATPase FliI [K02412; EC 7.4.2.8]
* fliJ (EHF36_04495): flagella biosynthesis chaperone FliJ [K02413]
* EHF36_04490: hypothetical protein [K02414]
* EHF36_04485: hypothetical protein [K02415]
* fliM (EHF36_04480): flagellar motor switch protein FliM [K02416]
* fliN (EHF36_04475): flagellar motor switch protein FliN [K02417]
* fliO (EHF36_04470): flagellar biosynthetic protein FliO [K02418]
* fliP (EHF36_04465): flagellar biosynthetic protein FliP [K02419]
* fliQ (EHF36_04460): flagellar biosynthetic protein FliQ [K02420]
* fliR (EHF36_04455): flagellar biosynthetic protein FliR [K02421]
* flhA (EHF36_04365): flagellar biosynthesis protein FlhA [K02400]
* flhB (EHF36_04360): flagellar type III secretion system protein FlhB [K02401]
* flgA (EHF36_04385): flagellar basal body P-ring formation protein FlgA [K02386]
* flgB (EHF36_04390): flagellar basal body rod protein FlgB [K02387]
* flgC (EHF36_04395): flagellar basal body rod protein FlgC [K02388]
* flgD (EHF36_04400): flagellar basal body rod modification protein [K02389]
* EHF36_04405: flagellar hook protein FlgE [K02390]
* EHF36_04410: flagellar basal body rod protein FlgF [K02391]
* flgG (EHF36_04415): flagellar basal-body rod protein FlgG [K02392]
* EHF36_04420: flagellar basal body L-ring protein [K02393]
* EHF36_04425: flagellar basal body P-ring protein FlgI [K02394]
* flgJ (EHF36_04430): flagellar assembly peptidoglycan hydrolase FlgJ [K02395]
* flgL (EHF36_04440): flagellar hook-associated protein 3 [K02397]
* EHF36_04265: FliC/FljB family flagellin [K02406]
* EHF36_04290: flagellar hook-associated protein 2 [K02407]
* fliS (EHF36_04285): flagellar export chaperone FliS [K02422]
* motA (EHF36_04310): flagellar motor stator protein MotA [K02556]
* motB (EHF36_04315): motility protein MotB [K02557]
* flgM (EHF36_04380): flagellar biosynthesis anti-sigma factor FlgM [K02398]
* EHF36_04375: flagellar protein FlgN [K02399]
* rpoD (EHF36_05725): RNA polymerase sigma factor RpoD [K03086]
* flhD (EHF36_04300): flagellar transcriptional regulator FlhD [K02403]
* flhC (EHF36_04305): flagellar transcriptional regulator FlhC [K02402]
* rpoN (EHF36_00550): RNA polymerase sigma-54 factor [K03092]
* EHF36_04525: RNA polymerase sigma factor FliA [K02405]
